Pyridoxal 5'-phosphate salvage in Phaetusa simplex

Class: Cofactor metabolism. Proteins placed by automatic annotation (unreviewed entries).

Sub-pathway: pyridoxal 5'-phosphate from pyridoxal
Step 1 of 1: pyridoxal kinase (EC 2.7.1.35). Genes: Pdxk (PHASIM_R08079, A0A7L4BD94)
  pyridoxal + ATP = pyridoxal 5'-phosphate + ADP + H(+) [RHEA:10224]
  pyridoxine + ATP = pyridoxine 5'-phosphate + ADP + H(+) [RHEA:25108]
  pyridoxamine + ATP = pyridoxamine 5'-phosphate + ADP + H(+) [RHEA:25104]

Not placed at a step:
Other members. Genes: Pnpo (PHASIM_R05210, A0A7L4BMJ7)
